A KEGG organism pathway
Organism: Geobacillus sp. Y412MC52 (Prokaryotes > Bacteria > Bacilli > Geobacillus)
Genes are placed on KEGG's reference pathway by orthology. The organism may not use every step.

Reactions
- Digalactosylceramide => Galactosylceramide. Digalactosylceramide + H2O <=> Galactosylceramide + D-Galactose (R04019, EC 3.2.1.22). Catalysed by alpha-galactosidase: GYMC52_2132.
- Lactosylceramide => Glucosylceramide. Lactosylceramide + H2O <=> Glucosylceramide + D-Galactose (R03355, EC 3.2.1.23). Catalysed by beta-galactosidase: GYMC52_2126.
- alpha-D-Galactosyl-(1->4)-beta-D-galactosyl-(1->4)-beta-D-glucosyl-(1<->1)-ceramide => Lactosylceramide. alpha-D-Galactosyl-(1->4)-beta-D-galactosyl-(1->4)-beta-D-glucosyl-(1<->1)-ceramide + H2O <=> D-Galactose + Lactosylceramide (R03618, EC 3.2.1.22). Catalysed by alpha-galactosidase: GYMC52_2132.

This pathway is Sphingolipid metabolism - Geobacillus sp. Y412MC52.
KEGG pathway gya00600
Class: Metabolism > Lipid metabolism
